Cell Envelope Biosynthesis in Ferrimonas kyonanensis DSM 18153
Subsystem of EMBL GEMs Ferrimonas kyonanensis DSM 18153, a genome-scale metabolic model of Ferrimonas kyonanensis DSM 18153. It holds 105 reactions and 41 genes.
The model file names no subsystems; reactions are grouped by the subsystem or pathway that their identifiers have in BiGG, VMH, KEGG or MetaCyc, so a group may be only a fragment of its pathway.

1. 3-oxoacyl-[acyl-carrier-protein] reductase (n-C4:0) (3OAR40), EC 1.1.1.100
   Acetoacetyl-ACP + H+ + NADPH ⇌ (3R)-3-Hydroxyacyl-[acyl-carrier protein] + NADP+  (cytosol)
   Genes: WP_028112012.1 or WP_028113013.1 or WP_028113711.1 or WP_035416049.1

2. 3-hydroxyacyl-[acyl-carrier-protein] dehydratase (n-C4:0) (3HAD40), EC 4.2.1.58
   (3R)-3-Hydroxyacyl-[acyl-carrier protein] → But-2-enoyl-[acyl-carrier protein] + H2O  (cytosol)
   Genes: WP_028112064.1 or WP_028112778.1

3. Enoyl-[acyl-carrier-protein] reductase (NADH) (n-C4:0) (EAR40x), EC 2.3.1.-
   But-2-enoyl-[acyl-carrier protein] + H+ + NADH → Butyryl-ACP (n-C4:0ACP) + NAD+  (cytosol)
   Genes: WP_028114027.1

4. 3-oxoacyl-[acyl-carrier-protein] synthase (n-C6:0) (3OAS60), EC 2.3.1.86
   Butyryl-ACP (n-C4:0ACP) + H+ + Malonyl-[acyl-carrier protein] → 3-Oxohexanoyl-[acyl-carrier protein] + Acyl carrier protein + CO2  (cytosol)
   Genes: WP_028111856.1 or WP_028113517.1 or WP_028113520.1 or WP_028113709.1 or WP_028114662.1

5. 3-oxoacyl-[acyl-carrier-protein] reductase (n-C6:0) (3OAR60), EC 2.3.1.86
   3-Oxohexanoyl-[acyl-carrier protein] + H+ + NADPH ⇌ (R)-3-Hydroxyhexanoyl-[acyl-carrier protein] + NADP+  (cytosol)
   Genes: WP_028112012.1 or WP_028113013.1 or WP_028113711.1 or WP_035416049.1

6. 3-hydroxyacyl-[acyl-carrier-protein] dehydratase (n-C6:0) (3HAD60), EC 4.2.1.59
   (R)-3-Hydroxyhexanoyl-[acyl-carrier protein] → H2O + Trans-Hex-2-enoyl-[acyl-carrier protein]  (cytosol)
   Genes: WP_028112064.1 or WP_028112778.1

7. Enoyl-[acyl-carrier-protein] reductase (NADH) (n-C6:0) (EAR60x), EC 2.3.1.-
   H+ + NADH + Trans-Hex-2-enoyl-[acyl-carrier protein] → Hexanoyl-ACP (n-C6:0ACP) + NAD+  (cytosol)
   Genes: WP_028114027.1

8. 3-oxoacyl-[acyl-carrier-protein] synthase (n-C8:0) (3OAS80), EC 2.3.1.86
   H+ + Hexanoyl-ACP (n-C6:0ACP) + Malonyl-[acyl-carrier protein] → 3-Oxooctanoyl-[acyl-carrier protein] + Acyl carrier protein + CO2  (cytosol)
   Genes: WP_028111856.1 or WP_028113517.1 or WP_028113520.1 or WP_028113709.1 or WP_028114662.1

9. 3-oxoacyl-[acyl-carrier-protein] reductase (n-C8:0) (3OAR80), EC 2.3.1.86
   3-Oxooctanoyl-[acyl-carrier protein] + H+ + NADPH ⇌ (R)-3-Hydroxyoctanoyl-[acyl-carrier protein] + NADP+  (cytosol)
   Genes: WP_028112012.1 or WP_028113013.1 or WP_028113711.1 or WP_035416049.1

10. 3-hydroxyacyl-[acyl-carrier-protein] dehydratase (n-C8:0) (3HAD80), EC 4.2.1.59
   (R)-3-Hydroxyoctanoyl-[acyl-carrier protein] → H2O + Trans-Oct-2-enoyl-[acyl-carrier protein]  (cytosol)
   Genes: WP_028112064.1 or WP_028112778.1

11. Enoyl-[acyl-carrier-protein] reductase (NADH) (n-C8:0) (EAR80x), EC 2.3.1.-
   H+ + NADH + Trans-Oct-2-enoyl-[acyl-carrier protein] → NAD+ + Octanoyl-ACP (n-C8:0ACP)  (cytosol)
   Genes: WP_028114027.1

12. 3-oxoacyl-[acyl-carrier-protein] synthase (n-C10:0) (3OAS100), EC 2.3.1.86
   H+ + Malonyl-[acyl-carrier protein] + Octanoyl-ACP (n-C8:0ACP) → 3-Oxodecanoyl-[acyl-carrier protein] + Acyl carrier protein + CO2  (cytosol)
   Genes: WP_028111856.1 or WP_028113517.1 or WP_028113520.1 or WP_028113709.1 or WP_028114662.1

13. 3-oxoacyl-[acyl-carrier-protein] reductase (n-C10:0) (3OAR100), EC 2.3.1.86
   3-Oxodecanoyl-[acyl-carrier protein] + H+ + NADPH ⇌ (R)-3-Hydroxydecanoyl-[acyl-carrier protein] + NADP+  (cytosol)
   Genes: WP_028112012.1 or WP_028113013.1 or WP_028113711.1 or WP_035416049.1

14. 3-hydroxyacyl-[acyl-carrier-protein] dehydratase (n-C10:0) (3HAD100), EC 4.2.1.59
   (R)-3-Hydroxydecanoyl-[acyl-carrier protein] → H2O + Trans-Dec-2-enoyl-[acyl-carrier protein]  (cytosol)
   Genes: WP_028112064.1 or WP_028112778.1

15. Enoyl-[acyl-carrier-protein] reductase (NADH) (n-C10:0) (EAR100x), EC 2.3.1.-
   H+ + NADH + Trans-Dec-2-enoyl-[acyl-carrier protein] → Decanoyl-ACP (n-C10:0ACP) + NAD+  (cytosol)
   Genes: WP_028114027.1

16. 3-oxoacyl-[acyl-carrier-protein] synthase (n-C12:0) (3OAS120), EC 2.3.1.86
   Decanoyl-ACP (n-C10:0ACP) + H+ + Malonyl-[acyl-carrier protein] → 3-Oxododecanoyl-[acyl-carrier protein] + Acyl carrier protein + CO2  (cytosol)
   Genes: WP_028111856.1 or WP_028113517.1 or WP_028113520.1 or WP_028113709.1 or WP_028114662.1

17. 3-oxoacyl-[acyl-carrier-protein] reductase (n-C12:0) (3OAR120), EC 2.3.1.86
   3-Oxododecanoyl-[acyl-carrier protein] + H+ + NADPH ⇌ (R)-3-Hydroxydodecanoyl-[acyl-carrier protein] + NADP+  (cytosol)
   Genes: WP_028112012.1 or WP_028113013.1 or WP_028113711.1 or WP_035416049.1

18. 3-hydroxyacyl-[acyl-carrier-protein] dehydratase (n-C12:0) (3HAD120), EC 4.2.1.59
   (R)-3-Hydroxydodecanoyl-[acyl-carrier protein] → H2O + Trans-Dodec-2-enoyl-[acyl-carrier protein]  (cytosol)
   Genes: WP_028112064.1 or WP_028112778.1

19. Enoyl-[acyl-carrier-protein] reductase (NADH) (n-C12:0) (EAR120x), EC 2.3.1.-
   H+ + NADH + Trans-Dodec-2-enoyl-[acyl-carrier protein] → Dodecanoyl-ACP (n-C12:0ACP) + NAD+  (cytosol)
   Genes: WP_028114027.1

20. 3-oxoacyl-[acyl-carrier-protein] synthase (n-C14:0) (3OAS140), EC 2.3.1.86
   Dodecanoyl-ACP (n-C12:0ACP) + H+ + Malonyl-[acyl-carrier protein] → 3-Oxotetradecanoyl-[acyl-carrier protein] + Acyl carrier protein + CO2  (cytosol)
   Genes: WP_028111856.1 or WP_028113517.1 or WP_028113520.1 or WP_028113709.1 or WP_028114662.1

21. 3-oxoacyl-[acyl-carrier-protein] reductase (n-C14:0) (3OAR140), EC 2.3.1.86
   3-Oxotetradecanoyl-[acyl-carrier protein] + H+ + NADPH ⇌ (R)-3-Hydroxytetradecanoyl-[acyl-carrier protein] + NADP+  (cytosol)
   Genes: WP_028112012.1 or WP_028113013.1 or WP_028113711.1 or WP_035416049.1

22. 3-hydroxyacyl-[acyl-carrier-protein] dehydratase (n-C14:0) (3HAD140), EC 4.2.1.59
   (R)-3-Hydroxytetradecanoyl-[acyl-carrier protein] → H2O + Trans-Tetradec-2-enoyl-[acyl-carrier protein]  (cytosol)
   Genes: WP_028112064.1 or WP_028112778.1

23. Enoyl-[acyl-carrier-protein] reductase (NADH) (n-C14:0) (EAR140x), EC 2.3.1.-
   H+ + NADH + Trans-Tetradec-2-enoyl-[acyl-carrier protein] → Myristoyl-ACP (n-C14:0ACP) + NAD+  (cytosol)
   Genes: WP_028114027.1

24. 3-oxoacyl-[acyl-carrier-protein] synthase (n-C16:0) (3OAS160), EC 2.3.1.86
   H+ + Malonyl-[acyl-carrier protein] + Myristoyl-ACP (n-C14:0ACP) → 3-Oxohexadecanoyl-[acyl-carrier protein] + Acyl carrier protein + CO2  (cytosol)
   Genes: WP_028111856.1 or WP_028113517.1 or WP_028113520.1 or WP_028113709.1 or WP_028114662.1

25. 3-oxoacyl-[acyl-carrier-protein] reductase (n-C16:0) (3OAR160), EC 2.3.1.86
   3-Oxohexadecanoyl-[acyl-carrier protein] + H+ + NADPH ⇌ R-3-hydroxypalmitoyl-[acyl-carrier protein] + NADP+  (cytosol)
   Genes: WP_028112012.1 or WP_028113013.1 or WP_028113711.1 or WP_035416049.1

26. 3-hydroxyacyl-[acyl-carrier-protein] dehydratase (n-C16:0) (3HAD160), EC 4.2.1.59
   R-3-hydroxypalmitoyl-[acyl-carrier protein] → H2O + Trans-Hexadec-2-enoyl-[acyl-carrier protein]  (cytosol)
   Genes: WP_028112064.1 or WP_028112778.1

27. Enoyl-[acyl-carrier-protein] reductase (NADH) (n-C16:0) (EAR160x), EC 1.3.1.9
   H+ + NADH + Trans-Hexadec-2-enoyl-[acyl-carrier protein] → NAD+ + Palmitoyl-ACP (n-C16:0ACP)  (cytosol)
   Genes: WP_028114027.1

28. 3-oxoacyl-[acyl-carrier-protein] synthase (n-C18:0) (3OAS180), EC 2.3.1.41
   H+ + Malonyl-[acyl-carrier protein] + Palmitoyl-ACP (n-C16:0ACP) → 3-Oxooctadecanoyl-[acyl-carrier protein] + Acyl carrier protein + CO2  (cytosol)
   Genes: WP_028111856.1 or WP_028113517.1 or WP_028113520.1 or WP_028113709.1 or WP_028114662.1

29. 3-oxoacyl-[acyl-carrier-protein] reductase (n-C18:0) (3OAR180), EC 1.1.1.100
   3-Oxooctadecanoyl-[acyl-carrier protein] + H+ + NADPH ⇌ (R)-3-Hydroxyoctadecanoyl-[acyl-carrier protein] + NADP+  (cytosol)
   Genes: WP_028112012.1 or WP_028113013.1 or WP_028113711.1 or WP_035416049.1

30. 3-hydroxyacyl-[acyl-carrier-protein] dehydratase (n-C18:0) (3HAD180), EC 4.2.1.61
   (R)-3-Hydroxyoctadecanoyl-[acyl-carrier protein] → H2O + Trans-octadec-2-enoyl-[acyl-carrier protein]  (cytosol)
   Genes: WP_028112064.1 or WP_028112778.1

31. Enoyl-[acyl-carrier-protein] reductase (NADH) (n-C18:0) (EAR180x), EC 1.3.1.9
   H+ + NADH + Trans-octadec-2-enoyl-[acyl-carrier protein] → NAD+ + Octadecanoyl-ACP (n-C18:0ACP)  (cytosol)
   Genes: WP_028114027.1

32. Acyl-[acyl-carrier-protein] synthetase  (n-C14:1) (AACPS2), EC 6.2.1.20
   Acyl carrier protein + ATP + Tetradecenoate (n-C14:1) → AMP + Diphosphate + Cis-tetradec-7-enoyl-[acyl-carrier protein] (n-C14:1)  (cytosol)

33. 3-oxoacyl-[acyl-carrier-protein] synthase (n-C16:1) (3OAS161), EC 2.3.1.41
   H+ + Malonyl-[acyl-carrier protein] + Cis-tetradec-7-enoyl-[acyl-carrier protein] (n-C14:1) → 3-oxo-cis-palm-9-eoyl-[acyl-carrier protein] + Acyl carrier protein + CO2  (cytosol)
   Genes: WP_028111856.1 or WP_028113517.1 or WP_028113520.1 or WP_028114662.1

34. 3-oxoacyl-[acyl-carrier-protein] reductase (n-C16:1) (3OAR161), EC 1.1.1.100
   3-oxo-cis-palm-9-eoyl-[acyl-carrier protein] + H+ + NADPH → (R)-3-hydroxy-cis-palm-9-eoyl-[acyl-carrier protein] + NADP+  (cytosol)
   Genes: WP_028112012.1 or WP_028113013.1 or WP_028113711.1 or WP_035416049.1

35. 3-hydroxyacyl-[acyl-carrier-protein] dehydratase (n-C16:1) (3HAD161), EC 4.2.1.61
   (R)-3-hydroxy-cis-palm-9-eoyl-[acyl-carrier protein] → H2O + Trans-3-cis-9-palmitoleoyl-[acyl-carrier protein]  (cytosol)
   Genes: WP_028112064.1 or WP_028112778.1

36. Enoyl-[acyl-carrier-protein] reductase (NADH) (n-C16:1) (EAR161x), EC 1.3.1.9
   H+ + NADH + Trans-3-cis-9-palmitoleoyl-[acyl-carrier protein] → Cis-hexadec-9-enoyl-[acyl-carrier protein] (n-C16:1) + NAD+  (cytosol)
   Genes: WP_028114027.1

37. 3-oxoacyl-[acyl-carrier-protein] synthase (n-C18:1) (3OAS181), EC 2.3.1.179
   H+ + Cis-hexadec-9-enoyl-[acyl-carrier protein] (n-C16:1) + Malonyl-[acyl-carrier protein] → 3-oxo-cis-vacc-11-enoyl-[acyl-carrier protein] + Acyl carrier protein + CO2  (cytosol)
   Genes: WP_028111856.1 or WP_028113517.1 or WP_028113520.1 or WP_028113709.1 or WP_028114662.1

38. 3-oxoacyl-[acyl-carrier-protein] reductase (n-C18:1) (3OAR181), EC 1.1.1.100
   3-oxo-cis-vacc-11-enoyl-[acyl-carrier protein] + H+ + NADPH → (R)-3-hydroxy-cis-vacc-11-enoyl-[acyl-carrier protein] + NADP+  (cytosol)
   Genes: WP_028112012.1 or WP_028113013.1 or WP_028113711.1 or WP_035416049.1

39. 3-hydroxyacyl-[acyl-carrier-protein] dehydratase (n-C18:1) (3HAD181), EC 4.2.1.61
   (R)-3-hydroxy-cis-vacc-11-enoyl-[acyl-carrier protein] → H2O + Trans-3-cis-11-vacceoyl-[acyl-carrier protein]  (cytosol)
   Genes: WP_028112064.1 or WP_028112778.1

40. Enoyl-[acyl-carrier-protein] reductase (NADH) (n-C18:1) (EAR181x), EC 1.3.1.9
   H+ + NADH + Trans-3-cis-11-vacceoyl-[acyl-carrier protein] → NAD+ + Cis-octadec-11-enoyl-[acyl-carrier protein] (n-C18:1)  (cytosol)
   Genes: WP_028114027.1

41. Acyl-[acyl-carrier-protein] synthetase  (n-C12:0) (AACPS7), EC 6.2.1.
   Acyl carrier protein + ATP + Dodecanoate (n-C12:0) → AMP + Dodecanoyl-ACP (n-C12:0ACP) + Diphosphate  (cytosol)

42. Fatty-acyl-ACP hydrolase (FA120ACPHi), EC 3.1.2.21
   Dodecanoyl-ACP (n-C12:0ACP) + H2O → Acyl carrier protein + Dodecanoate (n-C12:0) + H+  (cytosol)
   Genes: WP_028114071.1

43. Acyl-[acyl-carrier-protein] synthetase  (n-C10:0) (AACPS8), EC 6.2.1.20
   Acyl carrier protein + ATP + Decanoate (n-C10:0) → AMP + Decanoyl-ACP (n-C10:0ACP) + Diphosphate  (cytosol)

44. Fatty-acyl-ACP hydrolase (FA100ACPHi), EC 3.1.2.21
   Decanoyl-ACP (n-C10:0ACP) + H2O → Acyl carrier protein + Decanoate (n-C10:0) + H+  (cytosol)
   Genes: WP_028114071.1

45. Acyl-[acyl-carrier-protein] synthetase  (n-C8:0) (AACPS9), EC 6.2.1.
   Acyl carrier protein + ATP + Octanoate (n-C8:0) → AMP + Octanoyl-ACP (n-C8:0ACP) + Diphosphate  (cytosol)

46. Fatty-acyl-ACP hydrolase (FA80ACPHi), EC 3.1.2.21
   H2O + Octanoyl-ACP (n-C8:0ACP) → Acyl carrier protein + H+ + Octanoate (n-C8:0)  (cytosol)
   Genes: WP_028114071.1

47. Fatty-acyl-ACP hydrolase (FA161ACPHi), EC 3.1.2.14
   H2O + Cis-hexadec-9-enoyl-[acyl-carrier protein] (n-C16:1) → Acyl carrier protein + H+ + Hexadecenoate (n-C16:1)  (cytosol)
   Genes: WP_028114071.1

48. Fatty-acyl-ACP hydrolase (FA141ACPHi), EC 3.1.2.14
   H2O + Cis-tetradec-7-enoyl-[acyl-carrier protein] (n-C14:1) → Acyl carrier protein + H+ + Tetradecenoate (n-C14:1)  (cytosol)
   Genes: WP_028114071.1

49. Fatty-acyl-ACP hydrolase (FA160ACPHi), EC 3.1.2.14
   H2O + Palmitoyl-ACP (n-C16:0ACP) → Acyl carrier protein + H+ + Hexadecanoate (n-C16:0)  (cytosol)
   Genes: WP_028114071.1

50. Fatty-acyl-ACP hydrolase (FA140ACPHi), EC 3.1.2.14
   H2O + Myristoyl-ACP (n-C14:0ACP) → Acyl carrier protein + H+ + Tetradecanoate (n-C14:0)  (cytosol)
   Genes: WP_028114071.1

51. Trans-2-decenoyl-ACP isomerase (T2DECAI)
   Trans-Dec-2-enoyl-[acyl-carrier protein] ⇌ Cis-dec-3-enoyl-[acyl-carrier protein] (n-C10:1)  (cytosol)
   Genes: WP_028112778.1

52. 3-oxoacyl-[acyl-carrier-protein] synthase (n-C12:1) (3OAS121), EC 2.3.1.41
   Cis-dec-3-enoyl-[acyl-carrier protein] (n-C10:1) + H+ + Malonyl-[acyl-carrier protein] → 3-oxo-cis-dodec-5-enoyl-[acyl-carrier protein] + Acyl carrier protein + CO2  (cytosol)
   Genes: WP_028111856.1 or WP_028113517.1 or WP_028113520.1 or WP_028114662.1

53. 3-oxoacyl-[acyl-carrier-protein] reductase (n-C12:1) (3OAR121), EC 1.1.1.100
   3-oxo-cis-dodec-5-enoyl-[acyl-carrier protein] + H+ + NADPH → (R)-3-hydroxy-cis-dodec-5-enoyl-[acyl-carrier protein] + NADP+  (cytosol)
   Genes: WP_028112012.1 or WP_028113013.1 or WP_028113711.1 or WP_035416049.1

54. 3-hydroxyacyl-[acyl-carrier-protein] dehydratase (n-C12:1) (3HAD121), EC 4.2.1.61
   (R)-3-hydroxy-cis-dodec-5-enoyl-[acyl-carrier protein] → H2O + Trans-3-cis-5-dodecenoyl-[acyl-carrier protein]  (cytosol)
   Genes: WP_028112064.1 or WP_028112778.1

55. Enoyl-[acyl-carrier-protein] reductase (NADH) (n-C12:1) (EAR121x), EC 1.3.1.9
   H+ + NADH + Trans-3-cis-5-dodecenoyl-[acyl-carrier protein] → Cis-dodec-5-enoyl-[acyl-carrier protein] (n-C12:1) + NAD+  (cytosol)
   Genes: WP_028114027.1

56. 3-oxoacyl-[acyl-carrier-protein] synthase (n-C14:1) (3OAS141), EC 2.3.1.41
   Cis-dodec-5-enoyl-[acyl-carrier protein] (n-C12:1) + H+ + Malonyl-[acyl-carrier protein] → 3-oxo-cis-myristol-7-eoyl-[acyl-carrier protein] + Acyl carrier protein + CO2  (cytosol)
   Genes: WP_028111856.1 or WP_028113517.1 or WP_028113520.1 or WP_028114662.1

57. 3-oxoacyl-[acyl-carrier-protein] reductase (n-C14:1) (3OAR141), EC 1.1.1.100
   3-oxo-cis-myristol-7-eoyl-[acyl-carrier protein] + H+ + NADPH → (R)-3-hydroxy-cis-myristol-7-eoyl-[acyl-carrier protein] + NADP+  (cytosol)
   Genes: WP_028112012.1 or WP_028113013.1 or WP_028113711.1 or WP_035416049.1

58. 3-hydroxyacyl-[acyl-carrier-protein] dehydratase (n-C14:1) (3HAD141), EC 4.2.1.61
   (R)-3-hydroxy-cis-myristol-7-eoyl-[acyl-carrier protein] → H2O + Trans-3-cis-7-myristoleoyl-[acyl-carrier protein]  (cytosol)
   Genes: WP_028112064.1 or WP_028112778.1

59. Enoyl-[acyl-carrier-protein] reductase (NADH) (n-C14:1) (EAR141x), EC 1.3.1.9
   H+ + NADH + Trans-3-cis-7-myristoleoyl-[acyl-carrier protein] → NAD+ + Cis-tetradec-7-enoyl-[acyl-carrier protein] (n-C14:1)  (cytosol)
   Genes: WP_028114027.1

60. D-alanine-D-alanine ligase (reversible) (ALAALAr), EC 6.3.2.4
   2 D-Alanine + ATP ⇌ ADP + D-Alanyl-D-alanine + H+ + Phosphate  (cytosol)
   Genes: WP_028111515.1

61. UDP-N-acetylmuramoyl-L-alanyl-D-glutamyl-meso-2,6-diaminopimeloyl-D-alanyl-D-alanine synthetase (UGMDDS), EC 6.3.2.10
   D-Alanyl-D-alanine + ATP + UDP-N-acetylmuramoyl-L-alanyl-D-gamma-glutamyl-meso-2,6-diaminopimelate → ADP + H+ + Phosphate + UDP-N-acetylmuramoyl-L-alanyl-D-glutamyl-meso-2,6-diaminopimeloyl-D-alanyl-D-alanine  (cytosol)
   Genes: WP_028111509.1

62. Phospho-N-acetylmuramoyl-pentapeptide-transferase (meso-2,6-diaminopimelate) (PAPPT3), EC 2.7.8.13
   Undecaprenyl phosphate + UDP-N-acetylmuramoyl-L-alanyl-D-glutamyl-meso-2,6-diaminopimeloyl-D-alanyl-D-alanine → Undecaprenyl-diphospho-N-acetylmuramoyl-L-alanyl-D-glutamyl-meso-2,6-diaminopimeloyl-D-alanyl-D-alanine + UMP  (cytosol)
   Genes: WP_028111510.1

63. UDP-N-acetylglucosamine-N-acetylmuramyl-(pentapeptide)pyrophosphoryl-undecaprenol N-acetylglucosamine transferase (UAGPT3), EC 2.4.1.227
   UDP-N-acetyl-D-glucosamine + Undecaprenyl-diphospho-N-acetylmuramoyl-L-alanyl-D-glutamyl-meso-2,6-diaminopimeloyl-D-alanyl-D-alanine → H+ + Undecaprenyl-diphospho-N-acetylmuramoyl-(N-acetylglucosamine)-L-ala-D-glu-meso-2,6-diaminopimeloyl-D-ala-D-ala + UDP  (cytosol)
   Genes: WP_028111513.1

64. Ethanolamine ammonia-lyase (ETHAAL), EC 4.3.1.7
   Ethanolamine → Acetaldehyde + Ammonium  (cytosol)

65. Fatty-acid-CoA ligase (decanoate transport via vectoral Co-A coupling) (FACOAL100t2pp)
   ATP [cytosol] + CoA [cytosol] + Decanoate (n-C10:0) [periplasm] + H+ [periplasm] → AMP [cytosol] + Decanoyl-CoA (n-C10:0CoA) [cytosol] + H+ [cytosol] + Diphosphate [cytosol]
   Genes: WP_028112745.1 or WP_028113376.1

66. Fatty-acid-CoA thioesterase (decanoate) (FACOAE100), EC 3.1.2.2
   Decanoyl-CoA (n-C10:0CoA) + H2O → CoA + Decanoate (n-C10:0) + H+  (cytosol)
   Genes: WP_028112033.1

67. Fatty-acid-CoA ligase (dodecanoate transport via vectoral Co-A coupling) (FACOAL120t2pp)
   ATP [cytosol] + CoA [cytosol] + Dodecanoate (n-C12:0) [periplasm] + H+ [periplasm] → AMP [cytosol] + Dodecanoyl-CoA (n-C12:0CoA) [cytosol] + H+ [cytosol] + Diphosphate [cytosol]
   Genes: WP_028112745.1 or WP_028113376.1

68. Fatty-acid-CoA thioesterase (dodecanoate) (FACOAE120), EC 3.1.2.2
   Dodecanoyl-CoA (n-C12:0CoA) + H2O → CoA + Dodecanoate (n-C12:0) + H+  (cytosol)
   Genes: WP_028112033.1

69. Fatty-acid-CoA ligase (tetradecanoate transport via vectoral Co-A coupling) (FACOAL140t2pp)
   ATP [cytosol] + CoA [cytosol] + H+ [periplasm] + Tetradecanoate (n-C14:0) [periplasm] → AMP [cytosol] + H+ [cytosol] + Diphosphate [cytosol] + Tetradecanoyl-CoA (n-C14:0CoA) [cytosol]
   Genes: WP_028112745.1 or WP_028113376.1

70. Fatty-acid-CoA thioesterase (tetradecanoate) (FACOAE140), EC 3.1.2.2
   H2O + Tetradecanoyl-CoA (n-C14:0CoA) → CoA + H+ + Tetradecanoate (n-C14:0)  (cytosol)
   Genes: WP_028112033.1 or WP_028114171.1

71. Fatty-acid-CoA ligase (tetradecenoate transport via vectoral Co-A coupling) (FACOAL141t2pp)
   ATP [cytosol] + CoA [cytosol] + H+ [periplasm] + Tetradecenoate (n-C14:1) [periplasm] → AMP [cytosol] + H+ [cytosol] + Diphosphate [cytosol] + Tetradecenoyl-CoA (n-C14:1CoA) [cytosol]
   Genes: WP_028112745.1 or WP_028113376.1

72. Fatty-acid-CoA thioesterase (tetradecenoate) (FACOAE141)
   H2O + Tetradecenoyl-CoA (n-C14:1CoA) → CoA + H+ + Tetradecenoate (n-C14:1)  (cytosol)
   Genes: WP_028112033.1

73. Fatty-acid-CoA ligase (hexadecanoate transport via vectoral Co-A coupling) (FACOAL160t2pp)
   ATP [cytosol] + CoA [cytosol] + H+ [periplasm] + Hexadecanoate (n-C16:0) [periplasm] → AMP [cytosol] + H+ [cytosol] + Palmitoyl-CoA (n-C16:0CoA) [cytosol] + Diphosphate [cytosol]
   Genes: WP_028112745.1 or WP_028113376.1

74. Fatty-acid-CoA thioesterase (hexadecanoate) (FACOAE160), EC 3.1.2.22
   H2O + Palmitoyl-CoA (n-C16:0CoA) → CoA + H+ + Hexadecanoate (n-C16:0)  (cytosol)
   Genes: WP_028112033.1 or WP_028114171.1

75. Fatty-acid-CoA ligase (hexadecenoate transport via vectoral Co-A coupling) (FACOAL161t2pp)
   ATP [cytosol] + CoA [cytosol] + H+ [periplasm] + Hexadecenoate (n-C16:1) [periplasm] → AMP [cytosol] + H+ [cytosol] + Hexadecenoyl-CoA (n-C16:1CoA) [cytosol] + Diphosphate [cytosol]
   Genes: WP_028112745.1 or WP_028113376.1

76. Fatty-acid-CoA thioesterase (hexadecenoate) (FACOAE161)
   H2O + Hexadecenoyl-CoA (n-C16:1CoA) → CoA + H+ + Hexadecenoate (n-C16:1)  (cytosol)
   Genes: WP_028112033.1 or WP_028114171.1

77. Fatty-acid-CoA ligase (octadecanoate transport via vectoral Co-A coupling) (FACOAL180t2pp)
   ATP [cytosol] + CoA [cytosol] + H+ [periplasm] + Octadecanoate (n-C18:0) [periplasm] → AMP [cytosol] + H+ [cytosol] + Diphosphate [cytosol] + Stearoyl-CoA (n-C18:0CoA) [cytosol]
   Genes: WP_028112745.1 or WP_028113376.1

78. Fatty-acid-CoA thioesterase (octadecanoate) (FACOAE180), EC 3.1.2.2
   H2O + Stearoyl-CoA (n-C18:0CoA) → CoA + H+ + Octadecanoate (n-C18:0)  (cytosol)
   Genes: WP_028112033.1

79. Fatty-acid-CoA ligase (octadecenoate transport via vectoral Co-A coupling) (FACOAL181t2pp)
   ATP [cytosol] + CoA [cytosol] + H+ [periplasm] + Octadecenoate (n-C18:1) [periplasm] → AMP [cytosol] + H+ [cytosol] + Octadecenoyl-CoA (n-C18:1CoA) [cytosol] + Diphosphate [cytosol]
   Genes: WP_028112745.1 or WP_028113376.1

80. Fatty-acid-CoA thioesterase (octadecenoate) (FACOAE181)
   H2O + Octadecenoyl-CoA (n-C18:1CoA) → CoA + H+ + Octadecenoate (n-C18:1)  (cytosol)
   Genes: WP_028112033.1

81. Fatty-acid-CoA ligase (hexanoate transport via vectoral Co-A coupling) (FACOAL60t2pp)
   ATP [cytosol] + CoA [cytosol] + H+ [periplasm] + Hexanoate (n-C6:0) [periplasm] → AMP [cytosol] + H+ [cytosol] + Hexanoyl-CoA (n-C6:0CoA) [cytosol] + Diphosphate [cytosol]
   Genes: WP_028112745.1 or WP_028113376.1

82. Fatty-acid-CoA thioesterase (hexanoate) (FACOAE60)
   H2O + Hexanoyl-CoA (n-C6:0CoA) → CoA + H+ + Hexanoate (n-C6:0)  (cytosol)
   Genes: WP_028112033.1

83. Fatty-acid-CoA ligase (octanoate transport via vectoral Co-A coupling) (FACOAL80t2pp)
   ATP [cytosol] + CoA [cytosol] + H+ [periplasm] + Octanoate (n-C8:0) [periplasm] → AMP [cytosol] + H+ [cytosol] + Octanoyl-CoA (n-C8:0CoA) [cytosol] + Diphosphate [cytosol]
   Genes: WP_028112745.1 or WP_028113376.1

84. Fatty-acid-CoA thioesterase (octanoate) (FACOAE80)
   H2O + Octanoyl-CoA (n-C8:0CoA) → CoA + H+ + Octanoate (n-C8:0)  (cytosol)
   Genes: WP_028112033.1

85. Glucosamine-1-phosphate N-acetyltransferase (G1PACT), EC 2.3.1.157
   Acetyl-CoA + D-Glucosamine 1-phosphate → N-Acetyl-D-glucosamine 1-phosphate + CoA + H+  (cytosol)
   Genes: WP_028112859.1 or WP_028113211.1

86. UDP-N-acetylglucosamine diphosphorylase (UAGDP), EC 2.7.7.23
   N-Acetyl-D-glucosamine 1-phosphate + H+ + UTP → Diphosphate + UDP-N-acetyl-D-glucosamine  (cytosol)
   Genes: WP_028112859.1 or WP_028113211.1

87. UDP-N-acetylglucosamine 1-carboxyvinyltransferase (UAGCVT), EC 2.5.1.7
   Phosphoenolpyruvate + UDP-N-acetyl-D-glucosamine → Phosphate + UDP-N-acetyl-3-O-(1-carboxyvinyl)-D-glucosamine  (cytosol)
   Genes: WP_028111485.1

88. UDP-N-acetylenolpyruvoylglucosamine reductase (UAPGR), EC 1.3.1.98
   H+ + NADPH + UDP-N-acetyl-3-O-(1-carboxyvinyl)-D-glucosamine → NADP+ + UDP-N-acetylmuramate  (cytosol)
   Genes: WP_028115010.1

89. UDP-N-acetylmuramoyl-L-alanine synthetase (UAMAS), EC 6.3.2.8
   L-Alanine + ATP + UDP-N-acetylmuramate → ADP + H+ + Phosphate + UDP-N-acetylmuramoyl-L-alanine  (cytosol)
   Genes: WP_035414950.1

90. UDP-N-acetylmuramoyl-L-alanyl-D-glutamate synthetase (UAMAGS), EC 6.3.2.9
   ATP + D-Glutamate + UDP-N-acetylmuramoyl-L-alanine → ADP + H+ + Phosphate + UDP-N-acetylmuramoyl-L-alanyl-D-glutamate  (cytosol)
   Genes: WP_028111511.1

91. UDP-N-acetylmuramoyl-L-alanyl-D-glutamyl-meso-2,6-diaminopimelate synthetase (UAAGDS), EC 6.3.2.13
   Meso-2,6-Diaminoheptanedioate + ATP + UDP-N-acetylmuramoyl-L-alanyl-D-glutamate → ADP + H+ + Phosphate + UDP-N-acetylmuramoyl-L-alanyl-D-gamma-glutamyl-meso-2,6-diaminopimelate  (cytosol)
   Genes: WP_028111508.1 or WP_028112506.1

92. UTP-glucose-1-phosphate uridylyltransferase (irreversible) (GALUi), EC 2.7.7.9
   D-Glucose 1-phosphate + H+ + UTP → Diphosphate + UDPglucose  (cytosol)
   Genes: WP_035415862.1 or (WP_028112201.1 and WP_035415862.1)

93. UDPglucose 6-dehydrogenase (UDPGD), EC 1.1.1.22
   H2O + 2 NAD+ + UDPglucose → 3 H+ + 2 NADH + UDP-D-glucuronate  (cytosol)
   Genes: WP_028113288.1

94. Glutamine-fructose-6-phosphate transaminase (GF6PTA), EC 2.6.1.16
   D-Fructose 6-phosphate + L-Glutamine → D-Glucosamine 6-phosphate + L-Glutamate  (cytosol)
   Genes: WP_028113213.1

95. Phosphoglucosamine mutase (PGAMT), EC 5.4.2.10
   D-Glucosamine 1-phosphate ⇌ D-Glucosamine 6-phosphate  (cytosol)
   Genes: WP_028112357.1 or WP_028113284.1

96. Glutamate racemase (GLUR), EC 5.1.1.3
   D-Glutamate ⇌ L-Glutamate  (cytosol)
   Genes: WP_035415731.1

97. Mannose-1-phosphate guanylyltransferase (GDP) (MAN1PT2), EC 2.7.7.22
   GDP + H+ + D-Mannose 1-phosphate → GDP-D-mannose + Phosphate  (cytosol)
   Genes: WP_028112859.1 or WP_084144300.1

98. GDP-mannose mannosyl hydrolase (GDPMNH)
   GDP-D-mannose + H2O → GDP + H+ + D-Mannose  (cytosol)

99. Myo-inositol 1-phosphatase (MI1PP), EC 3.1.3.25
   H2O + 1D-myo-Inositol 1-phosphate → Myo-Inositol + Phosphate  (cytosol)
   Genes: WP_028114543.1

100. Phospholipase A (phosphatidylglycerol) (PLIPA1)
   H2O + 0.02 Phosphatidylglycerol (Ecoli) → H+ + 0.36 Hexadecanoate (n-C16:0) + 0.07 Hexadecenoate (n-C16:1) + 0.5 Octadecenoate (n-C18:1) + 0.02 Tetradecanoate (n-C14:0) + 0.05 Tetradecenoate (n-C14:1) + 0.02 Acyl-glycerophosphoglycerol (E.coli)  (cytosol)

101. Lysophospholipase L (acyl-glycerophosphoglycerol) (LPLIPA1)
   H2O + 0.02 Acyl-glycerophosphoglycerol (E.coli) → Glycerophosphoglycerol + H+ + 0.36 Hexadecanoate (n-C16:0) + 0.07 Hexadecenoate (n-C16:1) + 0.5 Octadecenoate (n-C18:1) + 0.02 Tetradecanoate (n-C14:0) + 0.05 Tetradecenoate (n-C14:1)  (cytosol)
   Genes: WP_084144261.1

102. Phosphlipase A (phosphatidylethanolamine) (PLIPA2)
   H2O + 0.02 Phosphatidylethanolamine (ecoli) → H+ + 0.36 Hexadecanoate (n-C16:0) + 0.07 Hexadecenoate (n-C16:1) + 0.5 Octadecenoate (n-C18:1) + 0.02 Tetradecanoate (n-C14:0) + 0.05 Tetradecenoate (n-C14:1) + 0.02 Acyl-glycerophosphoethanolamine (E.coli)  (cytosol)

103. Lysophospholipase L (acyl-glycerophosphoethanolamine) (LPLIPA2)
   H2O + 0.02 Acyl-glycerophosphoethanolamine (E.coli) → Sn-Glycero-3-phosphoethanolamine + H+ + 0.36 Hexadecanoate (n-C16:0) + 0.07 Hexadecenoate (n-C16:1) + 0.5 Octadecenoate (n-C18:1) + 0.02 Tetradecanoate (n-C14:0) + 0.05 Tetradecenoate (n-C14:1)  (cytosol)
   Genes: WP_084144261.1

104. Undecaprenyl-diphosphatase (UDCPDP)
   H2O + Undecaprenyl diphosphate → H+ + Phosphate + Undecaprenyl phosphate  (cytosol)
   Genes: WP_028114430.1

105. Undecaprenyl phosphate 4-amino-4-deoxy L-arabinose synthase (UPLA4NT)
   Undecaprenyl phosphate + Uridine 5''-diphospho-{beta}-4-deoxy-4-amino-L-arabinose → Undecaprenyl phosphate-4-amino-4-deoxy-L-arabinose + UDP  (cytosol)
   Genes: WP_028111646.1